Glycine cleavage in Pimelobacter simplex VKM Ac-2033D

Genome GCF_000785495.1 (Actinomycetota); 5 of 5 orthologous groups present.

- GcvP1, Glycine cleavage system protein P (pyridoxal-binding), N-terminal domain (COG0403; EC 1.4.4.2): KR76_RS12865 (WP_038678781.1, 940 aa)
- GcvP2, Glycine cleavage system protein P (pyridoxal-binding), C-terminal domain (COG1003; EC 1.4.4.2): KR76_RS12865 (WP_038678781.1, 940 aa)
- GcvT, Glycine cleavage system protein T (aminomethyltransferase) (COG0404; EC 2.1.2.10): KR76_RS15670 (WP_038679578.1, 369 aa), KR76_RS16295 (WP_038679755.1, 373 aa)
- GcvH, Glycine cleavage system protein H (lipoate-binding) (COG0509): KR76_RS12840 (WP_038678776.1, 129 aa), KR76_RS16300 (WP_038679757.1, 123 aa)
- Lpd, Dihydrolipoyl dehydrogenase (COG1249; EC 1.8.1.4): KR76_RS14695 (WP_038679304.1, 461 aa), KR76_RS20285 (WP_038680821.1, 455 aa), KR76_RS20325 (WP_038680837.1, 466 aa), KR76_RS22400 (WP_200887014.1, 651 aa)
